Riboflavin metabolism in Chimaeribacter coloradensis
Subsystem of 2060068.4 (emmamglass/ProbioticsAndWomensHealth), a genome-scale metabolic model of Chimaeribacter coloradensis. It holds 10 reactions and 15 genes.
The model file names no subsystems; reactions are grouped by the subsystem or pathway that their identifiers have in BiGG, VMH, KEGG or MetaCyc, so a group may be only a fragment of its pathway.
Identifiers like sera:Ser39006_004100 are KEGG genes, often of other species, which seem to stand in for this genome's matching genes.

reaction | equation | compartment | EC | gene rule | PMID
5-amino-6-(5-phosphoribitylamino)uracil phosphatase | 5-Amino-6--5-phosphoribitylaminouracil + H2O → Phosphate + 4--1-D-Ribitylamino-5-aminouracil | cytosol | 3.1.3.-, 3.1.3.104 | sera:Ser39006_004100 or bths:CNY62_03245 or erm:EYR00_04730 or pbut:DTO10_00615 or pbw:D172_000735 or aqt:FN924_03420 | -
5-amino-6-(D-ribitylamino)uracil butanedionetransferase | 4--1-D-Ribitylamino-5-aminouracil + 3-4-dihydroxy-2-butanone4-phosphate → 6-7-Dimethyl-8--1-D-ribityllumazine + 2 H2O + Phosphate + H+ | cytosol | 2.5.1.78 | pans:FCN45_21695 or eame:GXP68_04455 | -
6,7-Dimethyl-8-(1-D-ribityl)lumazine:6,7-dimethyl-8-(1-D-ribityl) | H+ + 2 6-7-Dimethyl-8--1-D-ribityllumazine → Riboflavin + 4--1-D-Ribitylamino-5-aminouracil | cytosol | 2.5.1.9 | slq:M495_10880 | -
ATP:riboflavin 5'-phosphotransferase | ATP + Riboflavin ⇌ ADP + FMN | cytosol | 2.7.1.26 | sbr:SY1_23010 or spe:Spro_0697 | -
Fmn Hydrolase | H2O + FMN → Phosphate + H+ + Riboflavin | cytosol | 3.1.3.-, 3.1.3.102, 3.1.3.2 | sera:Ser39006_004100 or erm:EYR00_04730 or pbw:D172_000735 | -
ATP:FMN adenylyltransferase | ATP + FMN → PPi + FAD | cytosol | 2.7.7.2 | sbr:SY1_23010 or spe:Spro_0697 | -
GTP 7,8-8,9-dihydrolase (diphosphate-forming) | 3 H2O + GTP → 2,5-Diamino-6-(5'-phosphoribosylamino)-4-pyrimidineone + PPi + Formate + 3 H+ | cytosol | 3.5.4.25 | smar:SM39_2103 or arn:CGK93_10245 | -
2,5-Diamino-6-hydroxy-4-(5-phosphoribosylamino)-pyrimidine 2-aminohydrolase | H2O + H+ + 2,5-Diamino-6-(5'-phosphoribosylamino)-4-pyrimidineone → 5-Amino-6--5-phosphoribosylaminouracil + NH3 | cytosol | 3.5.4.26 | smw:SMWW4_v1c10150 | -
5-Amino-6-(5-Phosphoribitylamino)Uracil:Nadp+ 1'-Oxidoreductase | NADP + 5-Amino-6--5-phosphoribitylaminouracil ⇌ NADPH + H+ + 5-Amino-6--5-phosphoribosylaminouracil | cytosol | 1.1.1.193 | smw:SMWW4_v1c10150 | -
3,4-Dihydroxy-2-butanone 4-phosphate synthase | D-Ribulose5-phosphate → Formate + H+ + 3-4-dihydroxy-2-butanone4-phosphate | cytosol | 4.1.99.12 | sof:NCTC11214_02401 | -